Flagellar assembly - Algirhabdus cladophorae
KEGG pathway acld02040
Organism: Algirhabdus cladophorae (Prokaryotes > Bacteria > Alphaproteobacteria > Algirhabdus)
The steps and any description are KEGG's general ones. This genome's genes are matched to them by orthology.
Only part of this genome's gene assignments is listed here.
Class: Cellular Processes > Cell motility

Genes:
flgC (ACIRQ6_16620): flagellar basal-body rod protein FlgC [K02388]
flgG (ACIRQ6_16640): flagellar basal-body rod protein FlgG [K02392]
flgH (ACIRQ6_16650): flagellar L-ring protein FlgH [K02393]
flgK (ACIRQ6_16735): flagellar hook-associated protein 1 [K02396]
flhA (ACIRQ6_16675): flagellar biosynthesis protein FlhA [K02400]
ACIRQ6_16665: flagellar biosynthesis protein FlhB [K02401]
ACIRQ6_16595: flagellin [K02406]
fliE (ACIRQ6_16625): flagellar hook-basal body complex protein FliE [K02408]
fliF (ACIRQ6_16705): flagellar M-ring protein FliF [K02409]
ACIRQ6_08985: flagellar motor switch protein FliG [K02410]
ACIRQ6_16655: flagellar basal body-associated FliL family protein [K02415]
fliP (ACIRQ6_16720): flagellar biosynthesis protein FliP [K02419]
motA (ACIRQ6_16685): chemotaxis protein MotA [K02556]
rpoD (ACIRQ6_11545): RNA polymerase primary sigma factor [K03086]
